Organism: Cardamine hirsuta
Source: MapMan bin assignment (PLAZA 5.0)

Genes assigned to this bin (1):
- CARHR118440

MapMan bin: Protein translocation > peroxisome > importomer translocation system > receptor polyubiquitination system > component Pex10
Identifier: 23.4.1.4.2
Parent bin: Protein translocation > peroxisome > importomer translocation system > receptor polyubiquitination system
